Organism: Chitinivibrio alkaliphilus ACht1. Proteins placed by automatic annotation (unreviewed entries).

Member: UDP-3-O-(3-hydroxymyristoyl)glucosamine N-acyltransferase (EC 2.3.1.191). Genes: lpxD (CALK_1202, U7DBF7)
  a UDP-3-O-[(3R)-3-hydroxyacyl]-alpha-D-glucosamine + a (3R)-hydroxyacyl-[ACP] = a UDP-2-N,3-O-bis[(3R)-3-hydroxyacyl]-alpha-D-glucosamine + holo-[ACP] + H(+) [RHEA:53836]

Pathway: LPS lipid A biosynthesis (bacterial outer membrane biogenesis) in Chitinivibrio alkaliphilus ACht1.
